Glycine, serine and threonine metabolism in Companilactobacillus nantensis
Subsystem of Lactobacillus nantensis DSM 16982 (Tjmoutinho/Lactobacillus), a genome-scale metabolic model of Companilactobacillus nantensis. It holds 19 reactions and 26 genes.
The model file names no subsystems; reactions are grouped by the subsystem or pathway that their identifiers have in BiGG, VMH, KEGG or MetaCyc, so a group may be only a fragment of its pathway.

1. ATP:L-aspartate 4-phosphotransferase, EC 2.7.2.4
   ATP + L-Aspartate <=> ADP + 4-Phospho-L-aspartate  (cytosol)
   Genes: (1423774_._3_._peg_._1951 or 1423774_._3_._peg_._2051) or 1423774_._3_._peg_._527

2. L-Aspartate-4-semialdehyde:NADP+ oxidoreductase (phosphorylating), EC 1.2.1.11
   NADPH + H+ + 4-Phospho-L-aspartate => NADP + Phosphate + L-Aspartate4-semialdehyde  (cytosol)
   Genes: 1423774_._3_._peg_._2044 or 1423774_._3_._peg_._2044

3. L-Homoserine:NAD+ oxidoreductase, EC 1.1.1.3
   NAD + L-Homoserine <=> NADH + H+ + L-Aspartate4-semialdehyde  (cytosol)
   Genes: 1423774_._3_._peg_._1952 or 1423774_._3_._peg_._1952

4. L-Homoserine:NADP+ oxidoreductase, EC 1.1.1.3
   NADP + L-Homoserine <=> NADPH + H+ + L-Aspartate4-semialdehyde  (cytosol)
   Genes: 1423774_._3_._peg_._1952 or 1423774_._3_._peg_._1952

5. ATP:(R)-glycerate 3-phosphotransferase, EC 2.7.1.31
   ATP + Glycerate <=> ADP + H+ + 3-Phosphoglycerate  (cytosol)
   Genes: 1423774_._3_._peg_._964

6. 3-Phospho-D-glycerate:NAD+ 2-oxidoreductase, EC 1.1.1.95
   NAD + 3-Phosphoglycerate <=> NADH + H+ + 3-Phosphonooxypyruvate  (cytosol)
   Genes: 1423774_._3_._peg_._2230 or 1423774_._3_._peg_._265

7. 3-Phosphoserine:2-oxoglutarate aminotransferase, EC 2.6.1.52
   2-Oxoglutarate + phosphoserine <=> L-Glutamate + 3-Phosphonooxypyruvate  (cytosol)
   Genes: 1423774_._3_._peg_._2229

8. D-Glycerate:NADP+ 2-oxidoreductase, EC 1.1.1.79, 1.1.1.81
   NADP + Glycerate <=> NADPH + H+ + Hydroxypyruvate  (cytosol)
   Genes: 1423774_._3_._peg_._2521 or 1423774_._3_._peg_._2521

9. D-Glycerate:NAD+ 2-oxidoreductase, EC 1.1.1.26, 1.1.1.29, 1.1.1.81
   NAD + Glycerate <=> NADH + H+ + Hydroxypyruvate  (cytosol)
   Genes: 1423774_._3_._peg_._2521 or 1423774_._3_._peg_._2521 or 1423774_._3_._peg_._2521

10. ATP:L-homoserine O-phosphotransferase, EC 2.7.1.39
   ATP + L-Homoserine <=> ADP + H+ + O-Phospho-L-homoserine  (cytosol)
   Genes: 1423774_._3_._peg_._1954

11. O-phospho-L-homoserine phosphate-lyase (adding water;L-threonine-forming), EC 4.2.3.1, 4.2.99.2
   H2O + O-Phospho-L-homoserine => Phosphate + L-Threonine  (cytosol)
   Genes: 1423774_._3_._peg_._1953

12. L-threonine ammonia-lyase (2-oxobutanoate-forming), EC 4.3.1.19
   L-Threonine => NH3 + 2-Oxobutyrate  (cytosol)
   Genes: 1423774_._3_._peg_._2160

13. rxn12191, EC 1.1.1.-, 1.1.1.1
   NADP + Choline <=> NADPH + H+ + Betaine aldehyde  (cytosol)
   Genes: 1423774_._3_._peg_._1011 or 1423774_._3_._peg_._138 or 1423774_._3_._peg_._1521 or 1423774_._3_._peg_._2395 or 1423774_._3_._peg_._2582

14. choline dehydrogenase, EC 1.1.1.1
   NAD + Choline <=> NADH + H+ + Betaine aldehyde  (cytosol)
   Genes: 1423774_._3_._peg_._1011 or 1423774_._3_._peg_._138 or 1423774_._3_._peg_._1521 or 1423774_._3_._peg_._2395 or 1423774_._3_._peg_._2582

15. L-cystathionine cysteine-lyase (deaminating; 2-oxobutanoate-forming), EC 4.4.1.1
   H2O + Cystathionine => NH3 + L-Cysteine + 2-Oxobutyrate  (cytosol)
   Genes: 1423774_._3_._peg_._2197 or 1423774_._3_._peg_._2636

16. L-serine ammonia-lyase, EC 4.2.1.13, 4.3.1.17, 4.3.1.19
   L-Serine => NH3 + Pyruvate  (cytosol)
   Genes: 1423774_._3_._peg_._2162 and 1423774_._3_._peg_._2163

17. 5,10-Methylenetetrahydrofolate:glycine hydroxymethyltransferase, EC 2.1.2.1
   H2O + Glycine + 5-10-Methylenetetrahydrofolate <=> L-Serine + Tetrahydrofolate  (cytosol)
   Genes: 1423774_._3_._peg_._1821

18. L-serine hydro-lyase [adding 1-C-(indol-3-yl)glycerol 3-phosphate; L-tryptophan and glyceraldehyde-3-phosphate-forming], EC 4.2.1.20
   L-Serine + Indoleglycerol phosphate => H2O + L-Tryptophan + Glyceraldehyde3-phosphate  (cytosol)
   Genes: 1423774_._3_._peg_._1970 and 1423774_._3_._peg_._1971

19. S-aminomethyldihydrolipoylprotein:(6S)-tetrahydrofolate aminomethyltransferase (ammonia-forming), EC 2.1.2.10
   Tetrahydrofolate + S-Aminomethyldihydrolipoylprotein => NH3 + 5-10-Methylenetetrahydrofolate + Dihydrolipolprotein  (cytosol)
   Genes: 1423774_._3_._peg_._2242